Pathway: Starch and sucrose metabolism - Desulfomicrobium baculatum
KEGG pathway dba00500
Organism: Desulfomicrobium baculatum (Prokaryotes > Bacteria > Thermodesulfobacteriota > Desulfomicrobium)
The steps and any description are KEGG's general ones. This genome's genes are matched to them by orthology.
Class: Metabolism > Carbohydrate metabolism

## Glycogen biosynthesis, glucose-1P => glycogen/starch (module M00854, partly present)
1. D-Glucose 1-phosphate => UDP-glucose. UTP + D-Glucose 1-phosphate <=> Diphosphate + UDP-glucose (R00289, EC 2.7.7.9). Catalysed by UTP--glucose-1-phosphate uridylyltransferase: Dbac_0258, Dbac_1508.
2. UDP-glucose => Amylose. Reaction R00292. No gene is listed for this step.
3. From the substrate of step 1: D-Glucose 1-phosphate => ADP-glucose. Reaction R00948. No gene is listed for this step.
4. ADP-glucose => Amylose. ADP-glucose + Amylose <=> ADP + Amylose (R02421, EC 2.4.1.21). Catalysed by starch synthase: Dbac_0106.
5. Amylose <=> Starch (R02110, EC 2.4.1.18). Catalysed by 1,4-alpha-glucan branching enzyme: Dbac_2960.

## Glycogen degradation, glycogen => glucose-6P (module M00855, partly present)
1. Starch => D-Glucose 1-phosphate. Starch + Orthophosphate <=> Amylose + D-Glucose 1-phosphate (R02111, EC 2.4.1.1). Catalysed by glycogen phosphorylase: Dbac_1498, Dbac_2874; 4-alpha-glucanotransferase: Dbac_2959.
2. D-Glucose 1-phosphate <=> D-Glucose 6-phosphate (R08639, EC 5.4.2.2). Catalysed by phosphoglucomutase: Dbac_0755.

## Further reactions
- D-Glucose 1-phosphate => CDP-glucose. CTP + D-Glucose 1-phosphate <=> Diphosphate + CDP-glucose (R00956, EC 2.7.7.33). Catalysed by glucose-1-phosphate cytidylyltransferase: Dbac_1873.
- D-Glucose => D-Glucose 6-phosphate. ATP + D-Glucose <=> ADP + D-Glucose 6-phosphate (R00299, EC 2.7.1.2). Catalysed by glucokinase: Dbac_0546.
- D-Glucose 6-phosphate <=> D-Fructose 6-phosphate (R00771, EC 5.3.1.9). Catalysed by glucose-6-phosphate isomerase: Dbac_2986.
- Maltose => D-Glucose + Amylose. Amylose + n D-Glucose <=> n Maltose (R05196, EC 2.4.1.25). Catalysed by 4-alpha-glucanotransferase: Dbac_2959.
- UDP-glucose => Sucrose 6'-phosphate. UDP-glucose + D-Fructose 6-phosphate <=> UDP + Sucrose 6'-phosphate (R00766, EC 2.4.1.14). Catalysed by sucrose-phosphate synthase: Dbac_2912.
- D-Fructose => D-Fructose 6-phosphate. ATP + D-Fructose <=> ADP + D-Fructose 6-phosphate (R00760, EC 2.7.1.4). Catalysed by fructokinase: Dbac_2911.
- Sucrose => D-Fructose + Amylose. Sucrose + Amylose <=> D-Fructose + Amylose (R01823, EC 2.4.1.4). Catalysed by amylosucrase: Dbac_2914.

## Compounds on the reference map, across all species
UDP-glucose; D-Glucose; D-Fructose 6-phosphate; Sucrose; D-Glucose 6-phosphate; D-Fructose; D-Glucose 1-phosphate; Cellobiose; Maltose; Isomaltose; Starch; Dextran; GDP-glucose; ADP-glucose; CDP-glucose; beta-D-Glucose 1-phosphate; alpha,alpha'-Trehalose 6-phosphate; Amylose; Dextrin; Cellulose; beta-D-Glucoside; 1,3-beta-D-Glucan; Cyclomaltodextrin; alpha,alpha-Trehalose; alpha-D-Glucose 1,6-bisphosphate; Levanbiose; Cellodextrin; Maltodextrin; Sucrose 6'-phosphate; Maltose 6'-phosphate; (2,1-beta-D-Fructosyl)n; 6-Phospho-beta-D-glucosyl-(1,4)-D-glucose; 3-Ketosucrose; Levan; 1-alpha-D-[(1->4)-alpha-D-Glucosyl](n-1)-alpha-D-glucopyranoside; Sucrose 6-phosphate; alpha-Maltose 1-phosphate

## Related pathways
- Glycolysis / Gluconeogenesis; Mycolic acid biosynthesis; Amino sugar and nucleotide sugar metabolism
